Benzoate degradation in Klebsiella oxytoca ICU1 2b
Subsystem of AGORA2 Klebsiella oxytoca ICU1 2b, a genome-scale metabolic model of Klebsiella oxytoca ICU1 2b, version 2.01. It holds 12 reactions and 16 genes.
Reactions are grouped by the subsystem they have in other AGORA2 strains.

reaction | equation | compartment | EC | gene rule | PMID
25K5O2AI: 2-Oxo-2,5-dihydrofuran-5-acetate delta3-delat2-isomerase | Muconolactone ⇌ 5-Oxo-4,5-dihydrofuran-2-acetate | cytoplasm | 5.3.3.4 | Klebsiella_oxytoca_ICU1_2b__.RAST.CDS.228 | -
OXOAEL: 3-oxoadipate enol-lactone hydrolase | 5-Oxo-4,5-dihydrofuran-2-acetate + Water → 3-Oxoadipate + proton | cytoplasm | 3.1.1.24 | Klebsiella_oxytoca_ICU1_2b__.RAST.CDS.2370 or Klebsiella_oxytoca_ICU1_2b__.RAST.CDS.82 | -
2HMCOXT: 4-oxalocrotonate tautomerase | 2-Hydroxymuconate ⇌ 4-Oxalocrotonate | cytoplasm | 5.3.2.6 | Klebsiella_oxytoca_ICU1_2b__.RAST.CDS.2978 | -
34DCCBR: protocatechuate 3,4-dioxygenase | Protocatechuate + O2 → 3-Carboxy-cis,cis-muconate + 2 proton | cytoplasm | 1.13.11.3 | Klebsiella_oxytoca_ICU1_2b__.RAST.CDS.144 or Klebsiella_oxytoca_ICU1_2b__.RAST.CDS.145 | -
PCAB: 2-Carboxy-2,5-dihydro-5-oxofuran-2-acetate lyase (decyclizing) | 2-Carboxy-2,5-dihydro-5-oxofuran-2-acetate ⇌ 3-Carboxy-cis,cis-muconate + proton | cytoplasm | 5.5.1.2 | Klebsiella_oxytoca_ICU1_2b__.RAST.CDS.2371 | -
3OXCOAT: 3-oxoadipyl-CoA thiolase | Coenzyme A + 3-Oxoadipyl-CoA → Acetyl-CoA + Succinyl-CoA | cytoplasm | 2.3.1.174 | - | -
BZ12DOX: benzoate 1,2-dioxygenase | benzoate + proton + Nicotinamide adenine dinucleotide - reduced + O2 → cis-1,2-dihydroxycyclohexa-3,5-diene-1-carboxylate + Nicotinamide adenine dinucleotide | cytoplasm | 1.14.12.10 | Klebsiella_oxytoca_ICU1_2b__.RAST.CDS.231 or Klebsiella_oxytoca_ICU1_2b__.RAST.CDS.230 | -
BZDIOLDH: 1,2-dihydrodihydroxybenzoate dehydrogenase | cis-1,2-dihydroxycyclohexa-3,5-diene-1-carboxylate + Nicotinamide adenine dinucleotide → Catechol + Carbon dioxide + proton + Nicotinamide adenine dinucleotide - reduced | cytoplasm | 1.3.1.25 | Klebsiella_oxytoca_ICU1_2b__.RAST.CDS.233 | -
CATDOX: catechol 1,2-dioxygenase | Catechol + O2 → cis,cis-Muconate + proton | cytoplasm | 1.13.11.1 | Klebsiella_oxytoca_ICU1_2b__.RAST.CDS.229 | -
MUCCYCI: muconate cycloisomerase | cis,cis-Muconate + proton ⇌ mucolactone | cytoplasm | 5.5.1.1 | Klebsiella_oxytoca_ICU1_2b__.RAST.CDS.227 | -
BZ12DOXy: Benzoate 1,2-dioxygenase, NADP | benzoate + proton + Nicotinamide adenine dinucleotide phosphate - reduced + O2 → cis-1,2-dihydroxycyclohexa-3,5-diene-1-carboxylate + Nicotinamide adenine dinucleotide phosphate | cytoplasm | 1.14.12.10 | Klebsiella_oxytoca_ICU1_2b__.RAST.CDS.231 or Klebsiella_oxytoca_ICU1_2b__.RAST.CDS.230 | -
CMLDC: 4-carboxymuconolactone decarboxylase | 2-Carboxy-2,5-dihydro-5-oxofuran-2-acetate + proton → 5-Oxo-4,5-dihydrofuran-2-acetate + Carbon dioxide | cytoplasm | 4.1.1.44 | Klebsiella_oxytoca_ICU1_2b__.RAST.CDS.2844 or Klebsiella_oxytoca_ICU1_2b__.RAST.CDS.2168 or Klebsiella_oxytoca_ICU1_2b__.RAST.CDS.5585 or Klebsiella_oxytoca_ICU1_2b__.RAST.CDS.2369 | -

Genes: Klebsiella_oxytoca_ICU1_2b__.RAST.CDS.228, Klebsiella_oxytoca_ICU1_2b__.RAST.CDS.2978, Klebsiella_oxytoca_ICU1_2b__.RAST.CDS.144, Klebsiella_oxytoca_ICU1_2b__.RAST.CDS.145, Klebsiella_oxytoca_ICU1_2b__.RAST.CDS.231, Klebsiella_oxytoca_ICU1_2b__.RAST.CDS.230, Klebsiella_oxytoca_ICU1_2b__.RAST.CDS.233, Klebsiella_oxytoca_ICU1_2b__.RAST.CDS.229, Klebsiella_oxytoca_ICU1_2b__.RAST.CDS.2844, Klebsiella_oxytoca_ICU1_2b__.RAST.CDS.2168, Klebsiella_oxytoca_ICU1_2b__.RAST.CDS.5585, Klebsiella_oxytoca_ICU1_2b__.RAST.CDS.2369, Klebsiella_oxytoca_ICU1_2b__.RAST.CDS.227, Klebsiella_oxytoca_ICU1_2b__.RAST.CDS.2370, Klebsiella_oxytoca_ICU1_2b__.RAST.CDS.82, Klebsiella_oxytoca_ICU1_2b__.RAST.CDS.2371